Gluconeogenesis in Vibrio eleionomae

Class: Carbohydrate biosynthesis. Proteins placed by automatic annotation (unreviewed entries).

Member: glucose-6-phosphate isomerase (EC 5.3.1.9). Genes: pgi (F9817_22340, A0A7X4LQ37)
  alpha-D-glucose 6-phosphate = beta-D-fructose 6-phosphate [RHEA:11816]
Member: triose-phosphate isomerase (EC 5.3.1.1). Genes: tpiA (F9817_03470, A0A7X4LHW8), F9817_07705 (A0A7X4RUB5)
  D-glyceraldehyde 3-phosphate = dihydroxyacetone phosphate [RHEA:18585]
Member: phosphoenolpyruvate carboxykinase (ATP) (EC 4.1.1.49). Genes: pckA (F9817_16455, A0A7X4LML3)
  oxaloacetate + ATP = phosphoenolpyruvate + ADP + CO2 [RHEA:18617]
